Heparin biosynthesis in Chionoecetes opilio

Class: Glycan metabolism. Proteins placed by automatic annotation (unreviewed entries).

Member: heparosan-N-sulfate-glucuronate 5-epimerase (EC 5.1.3.17). Genes: glceb (GWK47_004467, A0A8J4YPU9)
  [heparosan-N-sulfate](n) = [heparan-N-sulfate](n) [RHEA:20197]
Other members. Genes: sfl (GWK47_020862, A0A8J4XPU6)
